Organism: Nitrosomonas ureae. Proteins placed by automatic annotation (unreviewed entries).

Sub-pathway: prephenate from chorismate
Step 1 of 1: chorismate mutase (EC 5.4.99.5); prephenate dehydratase (EC 4.2.1.51). Genes: SAMN05216406_13622 (A0A0S3AJB3)
  chorismate = prephenate [RHEA:13897]
  prephenate + H(+) = 3-phenylpyruvate + CO2 + H2O [RHEA:21648]

Pathway: prephenate biosynthesis (metabolic intermediate biosynthesis) in Nitrosomonas ureae.
